Nicotinate and nicotinamide metabolism in Paraburkholderia fungorum
Subsystem of Paraburkholderia_fungorum_MAG_07__testmultiplegenomes_RAST_fbamodel_SEED_model (TheMEMOLab/SalmonMicrobialGenomeAtlas_SMGA), a genome-scale metabolic model of Paraburkholderia fungorum. It holds 14 reactions and 17 genes.
The model file names no subsystems; reactions are grouped by the subsystem or pathway that their identifiers have in BiGG, VMH, KEGG or MetaCyc, so a group may be only a fragment of its pathway.

1. NADPH:NAD+ oxidoreductase (B-specific), EC 1.6.1.1, 1.6.1.2, 1.6.1.3
   NAD + NADPH -> NADH + NADP  (cytosol_0)
   Genes: Paraburkholderia_fungorum_MAG_07__testmultiplegenomes.RAST.CDS.5984 or Paraburkholderia_fungorum_MAG_07__testmultiplegenomes.RAST.CDS.5985 or (Paraburkholderia_fungorum_MAG_07__testmultiplegenomes.RAST.CDS.5983 or Paraburkholderia_fungorum_MAG_07__testmultiplegenomes.RAST.CDS.8478)

2. ATP:NAD+ 2'-phosphotransferase, EC 2.7.1.23
   ATP + NAD <-> NADP + ADP + H+  (cytosol_0)
   Genes: Paraburkholderia_fungorum_MAG_07__testmultiplegenomes.RAST.CDS.5938

3. Nicotinamide ribonucleotide phosphohydrolase, EC 3.1.3.5
   H2O + Nicotinamide ribonucleotide -> Phosphate + N-Ribosylnicotinamide  (cytosol_0)
   Genes: Paraburkholderia_fungorum_MAG_07__testmultiplegenomes.RAST.CDS.4912 or Paraburkholderia_fungorum_MAG_07__testmultiplegenomes.RAST.CDS.8028

4. Nicotinamide-D-ribonucleotide amidohydrolase, EC 3.5.1.42
   H2O + Nicotinamide ribonucleotide <-> NH3 + Nicotinate ribonucleotide  (cytosol_0)
   Genes: Paraburkholderia_fungorum_MAG_07__testmultiplegenomes.RAST.CDS.6295

5. Nicotinate D-ribonucleotide phosphohydrolase, EC 3.1.3.5
   H2O + Nicotinate ribonucleotide -> Phosphate + Nicotinate D-ribonucleoside  (cytosol_0)
   Genes: Paraburkholderia_fungorum_MAG_07__testmultiplegenomes.RAST.CDS.8028 or Paraburkholderia_fungorum_MAG_07__testmultiplegenomes.RAST.CDS.4912 or Paraburkholderia_fungorum_MAG_07__testmultiplegenomes.RAST.CDS.6641

6. ATP:nicotinamide-nucleotide adenylyltransferase, EC 2.7.7.1, 2.7.7.18
   ATP + Nicotinate ribonucleotide <-> PPi + Deamido-NAD  (cytosol_0)
   Genes: Paraburkholderia_fungorum_MAG_07__testmultiplegenomes.RAST.CDS.8215

7. deamido NAD plus ammonia ligase AMP forming, EC 6.3.1.5, 6.3.5.1
   ATP + NH3 + Deamido-NAD -> NAD + PPi + AMP + 2 H+  (cytosol_0)
   Genes: Paraburkholderia_fungorum_MAG_07__testmultiplegenomes.RAST.CDS.3709 or Paraburkholderia_fungorum_MAG_07__testmultiplegenomes.RAST.CDS.611

8. Nicotinate D ribonucleotide diphosphate phosphoribosyltransferase, EC 2.4.2.11
   PPi + Nicotinate ribonucleotide <-> PRPP + Niacin  (cytosol_0)
   Genes: Paraburkholderia_fungorum_MAG_07__testmultiplegenomes.RAST.CDS.6730

9. Nicotinate nucleotide pyrophosphate phosphoribosyltransferase carboxylating, EC 2.4.2.19
   H+ + PRPP + Quinolinate -> CO2 + PPi + Nicotinate ribonucleotide  (cytosol_0)
   Genes: Paraburkholderia_fungorum_MAG_07__testmultiplegenomes.RAST.CDS.7047

10. nicotinamide D ribonucleotide diphosphate phospho alpha D ribosyltransferase, EC 2.4.2.12
   PPi + Nicotinamide ribonucleotide <-> PRPP + Nicotinamide  (cytosol_0)
   Genes: Paraburkholderia_fungorum_MAG_07__testmultiplegenomes.RAST.CDS.4829

11. nicotinic acid mononucleotide pyrophosphorylase, EC 2.4.2.11, 6.3.4.21
   H2O + ATP + PRPP + Niacin -> ADP + Phosphate + PPi + H+ + Nicotinate ribonucleotide  (cytosol_0)
   Genes: Paraburkholderia_fungorum_MAG_07__testmultiplegenomes.RAST.CDS.6730

12. ATP:nicotinamide-nucleotide adenylyltransferase, EC 2.7.7.1, 2.7.7.18
   ATP + Nicotinamide ribonucleotide -> NAD + PPi  (cytosol_0)
   Genes: Paraburkholderia_fungorum_MAG_07__testmultiplegenomes.RAST.CDS.8215

13. L aspartate oxygen oxidoreductase, EC 1.4.3.16
   O2 + L-Aspartate -> H2O2 + H+ + Iminoaspartate  (cytosol_0)
   Genes: Paraburkholderia_fungorum_MAG_07__testmultiplegenomes.RAST.CDS.7048

14. glycerone phosphate iminosuccinate alkyltransferase cyclizing, EC 2.5.1.72
   Glycerone-phosphate + Iminoaspartate -> 2 H2O + Phosphate + Quinolinate  (cytosol_0)
   Genes: Paraburkholderia_fungorum_MAG_07__testmultiplegenomes.RAST.CDS.7046